Organism: Leptospira gomenensis. Proteins placed by automatic annotation (unreviewed entries).

Sub-pathway: L-homoserine from L-aspartate
Step 1 of 3: aspartate kinase (EC 2.7.2.4). Genes: EHQ17_04030 (A0A5F1YDV6)
  L-aspartate + ATP = 4-phospho-L-aspartate + ADP [RHEA:23776]
Step 2 of 3: aspartate-semialdehyde dehydrogenase (EC 1.2.1.11). Genes: asd (EHQ17_01560, A0A5F1YXK9)
  L-aspartate 4-semialdehyde + phosphate + NADP(+) = 4-phospho-L-aspartate + NADPH + H(+) [RHEA:24284]
Step 3 of 3: homoserine dehydrogenase (EC 1.1.1.3). Genes: EHQ17_11445 (A0A5F1YAE6)
  L-homoserine + NADP(+) = L-aspartate 4-semialdehyde + NADPH + H(+) [RHEA:15761]

Sub-pathway: L-methionine from L-homocysteine (MetH route)
Step 1 of 1: methionine synthase (EC 2.1.1.13). Genes: EHQ17_19600 (A0A5F1Y586)
  (6S)-5-methyl-5,6,7,8-tetrahydrofolate + L-homocysteine = (6S)-5,6,7,8-tetrahydrofolate + L-methionine [RHEA:11172]

Sub-pathway: O-acetyl-L-homoserine from L-homoserine
Step 1 of 1: homoserine O-acetyltransferase (EC 2.3.1.31). Genes: metXA (EHQ17_05860, A0A5F1Z0N9)
  L-homoserine + acetyl-CoA = O-acetyl-L-homoserine + CoA [RHEA:13701]

Pathway: L-methionine biosynthesis via de novo pathway (amino-acid biosynthesis) in Leptospira gomenensis.
